Folate biosynthesis in Aquamicrobium defluvii W13Z1
Subsystem of EMBL GEMs Aquamicrobium defluvii W13Z1, a genome-scale metabolic model of Aquamicrobium defluvii W13Z1. It holds 3 reactions and 4 genes.
The model file names no subsystems; reactions are grouped by the subsystem or pathway that their identifiers have in BiGG, VMH, KEGG or MetaCyc, so a group may be only a fragment of its pathway.

reaction | equation | compartment | EC | gene rule | PMID
Dihydroneopterin aldolase | Dihydroneopterin -> Glycolaldehyde + 2 Amino 4 hydroxy 6 hydroxymethyl 7 8 dihydropteridine | cytosol | - | WP_035032560.1 or WP_035032563.1 | -
Dihydropteroate synthase | 4-Aminobenzoate + 2 Amino 4 hydroxy 6 hydroxymethyl 7 8 dihydropteridine -> Dihydropteroate + H2O | cytosol | - | WP_035032557.1 | -
PABB | Chorismate + Ammonium -> 4-amino-4-deoxychorismate + H2O | cytosol | 2.6.1.85 | WP_035024609.1 | -